# Pyrimidine metabolism - Vibrio ziniensis
KEGG pathway vzi00240
Organism: Vibrio ziniensis (Prokaryotes > Bacteria > other Gammaproteobacteria > Vibrio)
Projected from a reference pathway through KEGG orthologs, so not all of it need apply to this organism.
Only part of this genome's gene assignments is listed here.
Class: Metabolism > Nucleotide metabolism

[Deoxyribonucleotide biosynthesis, ADP/GDP/CDP/UDP => dATP/dGTP/dCTP/dUTP (module M00053, complete in this genome)]
1) ADP => dADP. dADP + Thioredoxin disulfide + H2O <=> Thioredoxin + ADP (R02017, EC 1.17.4.1). Catalysed by ribonucleoside-diphosphate reductase alpha chain: nrdA (G5S32_08225); ribonucleoside-diphosphate reductase beta chain: nrdB (G5S32_08230).
2) dADP => dATP. ATP + dADP <=> ADP + dATP (R01137, EC 2.7.4.6). Catalysed by nucleoside-diphosphate kinase: ndk (G5S32_03330).
3) New starting compound: GDP => dGDP. dGDP + Thioredoxin disulfide + H2O <=> GDP + Thioredoxin (R02019, EC 1.17.4.1). Catalysed by ribonucleoside-diphosphate reductase alpha chain: nrdA; ribonucleoside-diphosphate reductase beta chain: nrdB.
4) dGDP => dGTP. ATP + dGDP <=> ADP + dGTP (R01857, EC 2.7.4.6). Catalysed by nucleoside-diphosphate kinase: ndk.
5) New starting compound: CDP => dCDP. dCDP + Thioredoxin disulfide + H2O <=> Thioredoxin + CDP (R02024, EC 1.17.4.1). Catalysed by ribonucleoside-diphosphate reductase alpha chain: nrdA; ribonucleoside-diphosphate reductase beta chain: nrdB.
6) dCDP <=> dCTP. ATP + dCDP <=> ADP + dCTP (R02326, EC 2.7.4.6). Catalysed by nucleoside-diphosphate kinase: ndk.
7) New starting compound: UDP => dUDP. dUDP + Thioredoxin disulfide + H2O <=> Thioredoxin + UDP (R02018, EC 1.17.4.1). Catalysed by ribonucleoside-diphosphate reductase alpha chain: nrdA; ribonucleoside-diphosphate reductase beta chain: nrdB.
8) dUDP <=> dUTP. ATP + dUDP <=> ADP + dUTP (R02331, EC 2.7.4.6). Catalysed by nucleoside-diphosphate kinase: ndk.

[De novo pyrimidine biosynthesis, glutamine (+ PRPP) => UMP (module M00051, partly present)]
1) L-Glutamine => Carbamoyl phosphate. 2 ATP + L-Glutamine + HCO3- + H2O <=> 2 ADP + Orthophosphate + L-Glutamate + Carbamoyl phosphate (R00575, EC 6.3.5.5). Catalysed by carbamoyl-phosphate synthase large subunit: carB (G5S32_11885); carbamoyl-phosphate synthase small subunit: carA (G5S32_11890).
2) Carbamoyl phosphate => N-Carbamoyl-L-aspartate. Carbamoyl phosphate + L-Aspartate <=> Orthophosphate + N-Carbamoyl-L-aspartate (R01397, EC 2.1.3.2). Catalysed by aspartate carbamoyltransferase catalytic subunit: pyrB (G5S32_01765).
3) N-Carbamoyl-L-aspartate <=> (S)-Dihydroorotate. (S)-Dihydroorotate + H2O <=> N-Carbamoyl-L-aspartate (R01993, EC 3.5.2.3). Catalysed by dihydroorotase: pyrC (G5S32_16290).
4) (S)-Dihydroorotate <=> Orotate. (S)-Dihydroorotate + Quinone <=> Orotate + Hydroquinone (R01868, EC 1.3.5.2). Catalysed by dihydroorotate dehydrogenase: pyrD (G5S32_06980).
5) Orotate + 5-Phospho-alpha-D-ribose 1-diphosphate <=> Orotidine 5'-phosphate. Orotidine 5'-phosphate + Diphosphate <=> Orotate + 5-Phospho-alpha-D-ribose 1-diphosphate (R01870, EC 2.4.2.10). Catalysed by orotate phosphoribosyltransferase: pyrE (G5S32_14175).
6) Orotidine 5'-phosphate => UMP. Orotidine 5'-phosphate <=> UMP + CO2 (R00965, EC 4.1.1.23). Catalysed by orotidine-5'-phosphate decarboxylase: pyrF (G5S32_04565).

[Pyrimidine degradation, uracil => 3-hydroxypropanoate (module M00939, partly present)]
1) Uracil => (Z)-3-Ureidoacrylate peracid. Uracil + Reduced FMN + Oxygen <=> (Z)-3-Ureidoacrylate peracid + FMN (R09936, EC 1.14.99.46). Catalysed by pyrimidine oxygenase: rutA (G5S32_21240).
2) (Z)-3-Ureidoacrylate peracid => (Z)-3-Peroxyaminoacrylate. (Z)-3-Ureidoacrylate peracid + H2O <=> (Z)-3-Peroxyaminoacrylate + Carbamate (R09947, EC 3.5.1.110). Catalysed by ureidoacrylate peracid hydrolase: rutB (G5S32_21235).
3) (Z)-3-Peroxyaminoacrylate <=> Aminoacrylate (R09982). Catalysed by aminoacrylate peracid reductase: rutC (G5S32_21230).
4) Aminoacrylate => 3-Oxopropanoate. Aminoacrylate + H2O <=> 3-Oxopropanoate + Ammonia (R09983, EC 3.5.1.-). Catalysed by aminoacrylate hydrolase: rutD (G5S32_21225).
5) 3-Oxopropanoate => 3-Hydroxypropanoate. Reaction R09289.

[Pyrimidine ribonucleotide biosynthesis, UMP => UDP/UTP,CDP/CTP (module M00052, partly present)]
1) UMP <=> UDP. ATP + UMP <=> ADP + UDP (R00158, EC 2.7.4.22). Catalysed by uridylate kinase: pyrH (G5S32_11245).
2) UDP <=> UTP. ATP + UDP <=> ADP + UTP (R00156, EC 2.7.4.6). Catalysed by nucleoside-diphosphate kinase: ndk.
3) UTP => CTP. Reaction R00571 or R00573.
4) CTP <=> CDP. ATP + CDP <=> ADP + CTP (R00570, EC 2.7.4.6). Catalysed by nucleoside-diphosphate kinase: ndk.

[Further reactions]
  dTDP <=> dTTP. ATP + dTDP <=> ADP + dTTP (R02093, EC 2.7.4.6). Catalysed by nucleoside-diphosphate kinase: ndk.
  Uracil => UMP. UMP + Diphosphate <=> Uracil + 5-Phospho-alpha-D-ribose 1-diphosphate (R00966, EC 2.4.2.9). Catalysed by uracil phosphoribosyltransferase: upp (G5S32_11090).
  UMP => Uridine. UMP + H2O <=> Uridine + Orthophosphate (R00963, EC 3.1.3.5, 3.1.3.-). Catalysed by 5'/3'-nucleotidase: surE (G5S32_12260); pyrimidine 5'-nucleotidase: yjjG (G5S32_20730).
  Uridine => UMP. ATP + Uridine <=> ADP + UMP (R00964, EC 2.7.1.48). Catalysed by uridine kinase: udk (G5S32_04315).
  Uracil <=> Pseudouridine 5'-phosphate. Uracil + D-Ribose 5-phosphate <=> Pseudouridine 5'-phosphate + H2O (R01055, EC 4.2.1.70). Catalysed by pseudouridylate synthase: G5S32_20065.
  Uridine => UMP. UTP + Uridine <=> UDP + UMP (R00967). Catalysed by uridine kinase: udk.
  Uridine => UMP. GTP + Uridine <=> GDP + UMP (R00968, EC 2.7.1.48). Catalysed by uridine kinase: udk.
  Uridine => UMP. ITP + Uridine <=> IDP + UMP (R00970). Catalysed by uridine kinase: udk.
  Uridine <=> Uracil. Uridine + Orthophosphate <=> Uracil + alpha-D-Ribose 1-phosphate (R01876, EC 2.4.2.3). Catalysed by uridine phosphorylase: udp (G5S32_04295).
  Uridine => UMP. dGTP + Uridine <=> dGDP + UMP (R01880). Catalysed by uridine kinase: udk.
  Uridine => UMP. dTTP + Uridine <=> dTDP + UMP (R02097). Catalysed by uridine kinase: udk.
  Uridine => UMP. dCTP + Uridine <=> dCDP + UMP (R02327). Catalysed by uridine kinase: udk.
  Uridine => UMP. dUTP + Uridine <=> dUDP + UMP (R02332). Catalysed by uridine kinase: udk.
  dUMP => Deoxyuridine. dUMP + H2O <=> Deoxyuridine + Orthophosphate (R02102, EC 3.1.3.5, 3.1.3.89, 3.1.3.-). Catalysed by 5'/3'-nucleotidase: surE; 5'-deoxynucleotidase: yfbR (G5S32_09725); pyrimidine 5'-nucleotidase: yjjG.
  Deoxyuridine => dUMP. ATP + Deoxyuridine <=> ADP + dUMP (R02099, EC 2.7.1.21). Catalysed by thymidine kinase: G5S32_08695.
  Deoxyuridine <=> Uracil. Deoxyuridine + Orthophosphate <=> Uracil + 2-Deoxy-D-ribose 1-phosphate (R02484, EC 2.4.2.3, 2.4.2.4). Catalysed by uridine phosphorylase: udp; thymidine phosphorylase: deoA (G5S32_11705).
  dTMP => Thymidine. dTMP + H2O <=> Thymidine + Orthophosphate (R01569, EC 3.1.3.5, 3.1.3.89, 3.1.3.-). Catalysed by 5'/3'-nucleotidase: surE; 5'-deoxynucleotidase: yfbR; pyrimidine 5'-nucleotidase: yjjG.
  Thymidine => dTMP. ATP + Thymidine <=> ADP + dTMP (R01567, EC 2.7.1.21). Catalysed by thymidine kinase: G5S32_08695.
  Thymidine <=> Thymine + 2-Deoxy-D-ribose 1-phosphate. Thymidine + Orthophosphate <=> Thymine + 2-Deoxy-D-ribose 1-phosphate (R01570, EC 2.4.2.4). Catalysed by thymidine phosphorylase: deoA.
  dTTP => dTMP. dTTP + H2O <=> dTMP + Diphosphate (R11323, EC 3.6.1.9). Catalysed by nucleoside triphosphate diphosphatase: mazG (G5S32_02240).
  Ureidoacrylate => Aminoacrylate + Carbamate. Ureidoacrylate + H2O <=> Aminoacrylate + Carbamate (R09980, EC 3.5.1.110). Catalysed by ureidoacrylate peracid hydrolase: rutB.
  UTP => UMP. UTP + H2O <=> UMP + Diphosphate (R00662, EC 3.6.1.9). Catalysed by nucleoside triphosphate diphosphatase: mazG.
  UTP => dUTP. UTP + Formate <=> dUTP + CO2 + H2O (R11635, EC 1.1.98.6). Catalysed by ribonucleoside-triphosphate reductase (formate): nrdD (G5S32_15360).
  CTP => CMP. CTP + H2O <=> CMP + Diphosphate (R00515, EC 3.6.1.9). Catalysed by nucleoside triphosphate diphosphatase: mazG.
  Cytidine => CMP. ATP + Cytidine <=> ADP + CMP (R00513, EC 2.7.1.48). Catalysed by uridine kinase: udk.
  CMP => Cytidine. CMP + H2O <=> Cytidine + Orthophosphate (R00511, EC 3.1.3.5, 3.1.3.-). Catalysed by 5'/3'-nucleotidase: surE; pyrimidine 5'-nucleotidase: yjjG.
  Cytidine => CMP. UTP + Cytidine <=> UDP + CMP (R00516). Catalysed by uridine kinase: udk.
  CMP <=> CDP. ATP + CMP <=> ADP + CDP (R00512, EC 2.7.4.25). Catalysed by CMP/dCMP kinase: cmk (G5S32_04540).
  dCMP => Deoxycytidine. dCMP + H2O <=> Deoxycytidine + Orthophosphate (R01664, EC 3.1.3.5, 3.1.3.89, 3.1.3.-). Catalysed by 5'/3'-nucleotidase: surE; 5'-deoxynucleotidase: yfbR; pyrimidine 5'-nucleotidase: yjjG.
  dCMP <=> dCDP. ATP + dCMP <=> ADP + dCDP (R01665, EC 2.7.4.25). Catalysed by CMP/dCMP kinase: cmk.
  2'-Deoxy-5-hydroxymethylcytidine-5'-diphosphate => 2'-Deoxy-5-hydroxymethylcytidine-5'-triphosphate. 2'-Deoxy-5-hydroxymethylcytidine-5'-diphosphate + ATP <=> 2'-Deoxy-5-hydroxymethylcytidine-5'-triphosphate + ADP (R00139, EC 2.7.4.6). Catalysed by nucleoside-diphosphate kinase: ndk.
  Deoxycytidine => Deoxyuridine. Deoxycytidine + H2O <=> Deoxyuridine + Ammonia (R02485, EC 3.5.4.5). Catalysed by cytidine deaminase: cdd (G5S32_06010).
  Cytidine => CMP. GTP + Cytidine <=> GDP + CMP (R00517, EC 2.7.1.48). Catalysed by uridine kinase: udk.
  Cytidine => CMP. dATP + Cytidine <=> dADP + CMP (R01548). Catalysed by uridine kinase: udk.
  Cytidine => Uridine. Cytidine + H2O <=> Uridine + Ammonia (R01878, EC 3.5.4.5). Catalysed by cytidine deaminase: cdd.
  Cytidine => CMP. dGTP + Cytidine <=> dGDP + CMP (R02091). Catalysed by uridine kinase: udk.
  Cytidine => CMP. dCTP + Cytidine <=> dCDP + CMP (R02371). Catalysed by uridine kinase: udk.
  Cytidine => CMP. dUTP + Cytidine <=> dUDP + CMP (R02372). Catalysed by uridine kinase: udk.
  CTP => dCTP. CTP + Formate <=> dCTP + CO2 + H2O (R11636, EC 1.1.98.6). Catalysed by ribonucleoside-triphosphate reductase (formate): nrdD.
  2',3'-Cyclic UMP => 3'-UMP. 2',3'-Cyclic UMP + H2O <=> 3'-UMP (R03538, EC 3.1.4.16). Catalysed by 2',3'-cyclic-nucleotide 2'-phosphodiesterase / 3'-nucleotidase: cpdB (G5S32_01520).
  3'-UMP => Uridine. 3'-UMP + H2O <=> Uridine + Orthophosphate (R01877, EC 3.1.3.6). Catalysed by 2',3'-cyclic-nucleotide 2'-phosphodiesterase / 3'-nucleotidase: cpdB; 5'/3'-nucleotidase: surE.
  2',3'-Cyclic CMP => 3'-CMP. 2',3'-Cyclic CMP + H2O <=> 3'-CMP (R03929, EC 3.1.4.16). Catalysed by 2',3'-cyclic-nucleotide 2'-phosphodiesterase / 3'-nucleotidase: cpdB.
  3'-CMP => Cytidine. 3'-CMP + H2O <=> Cytidine + Orthophosphate (R02370, EC 3.1.3.6). Catalysed by 2',3'-cyclic-nucleotide 2'-phosphodiesterase / 3'-nucleotidase: cpdB; 5'/3'-nucleotidase: surE.

[Modules complete in this genome]
  Deoxyribonucleotide biosynthesis, ADP/GDP/CDP/UDP => dATP/dGTP/dCTP/dUTP (M00053)
